# Folate biosynthesis - Hyphomicrobium nitrativorans
KEGG pathway hni00790
Organism: Hyphomicrobium nitrativorans (Prokaryotes > Bacteria > Alphaproteobacteria > Hyphomicrobium)
Derived from the reference map by orthology, which does not show that the pathway is active here.
Class: Metabolism > Metabolism of cofactors and vitamins

PreQ1 biosynthesis, GTP => 7-Aminomethyl-7-deazaguanine (module M00988, complete in this genome):
(1) GTP => Formamidopyrimidine nucleoside triphosphate. GTP + H2O <=> Formamidopyrimidine nucleoside triphosphate (R00428, EC 3.5.4.16). Catalysed by GTP cyclohydrolase IA: W911_05735, W911_06145.
(2) Formamidopyrimidine nucleoside triphosphate => 2,5-Diaminopyrimidine nucleoside triphosphate. Formamidopyrimidine nucleoside triphosphate + H2O <=> 2,5-Diaminopyrimidine nucleoside triphosphate + Formate (R05046, EC 3.5.4.16). Catalysed by GTP cyclohydrolase IA: W911_05735, W911_06145.
(3) 2,5-Diaminopyrimidine nucleoside triphosphate <=> 2,5-Diamino-6-(5'-triphosphoryl-3',4'-trihydroxy-2'-oxopentyl)-amino-4-oxopyrimidine (R05048, EC 3.5.4.16). Catalysed by GTP cyclohydrolase IA: W911_05735, W911_06145.
(4) 2,5-Diamino-6-(5'-triphosphoryl-3',4'-trihydroxy-2'-oxopentyl)-amino-4-oxopyrimidine => 7,8-Dihydroneopterin 3'-triphosphate. 7,8-Dihydroneopterin 3'-triphosphate + H2O <=> 2,5-Diamino-6-(5'-triphosphoryl-3',4'-trihydroxy-2'-oxopentyl)-amino-4-oxopyrimidine (R04639, EC 3.5.4.16). Catalysed by GTP cyclohydrolase IA: W911_05735, W911_06145.
(5) 7,8-Dihydroneopterin 3'-triphosphate => 6-Carboxy-5,6,7,8-tetrahydropterin. 7,8-Dihydroneopterin 3'-triphosphate + H2O <=> 6-Carboxy-5,6,7,8-tetrahydropterin + Acetaldehyde + Triphosphate (R09959, EC 4.1.2.50). Catalysed by 6-pyruvoyltetrahydropterin/6-carboxytetrahydropterin synthase: W911_10905.
(6) 6-Carboxy-5,6,7,8-tetrahydropterin => 7-Carboxy-7-carbaguanine. 6-Carboxy-5,6,7,8-tetrahydropterin <=> 7-Carboxy-7-carbaguanine + Ammonia (R10002, EC 4.3.99.3). Catalysed by 7-carboxy-7-deazaguanine synthase: W911_10910.
(7) 7-Carboxy-7-carbaguanine => 7-Cyano-7-carbaguanine. 2 ATP + Ammonia + 7-Carboxy-7-carbaguanine <=> 2 AMP + 2 Diphosphate + 7-Cyano-7-carbaguanine (R09978, EC 6.3.4.20). Catalysed by 7-cyano-7-deazaguanine synthase: W911_10925.
(8) 7-Cyano-7-carbaguanine => 7-Aminomethyl-7-carbaguanine. 7-Aminomethyl-7-carbaguanine + 2 NADP+ <=> 7-Cyano-7-carbaguanine + 2 NADPH + 2 H+ (R07605, EC 1.7.1.13). Catalysed by 7-cyano-7-deazaguanine reductase: W911_10900.

Molybdenum cofactor biosynthesis, GTP => molybdenum cofactor (module M00880, complete in this genome):
(1) GTP => (8S)-3',8-Cyclo-7,8-dihydroguanosine 5'-triphosphate. GTP + S-Adenosyl-L-methionine + Reduced acceptor <=> (8S)-3',8-Cyclo-7,8-dihydroguanosine 5'-triphosphate + 5'-Deoxyadenosine + L-Methionine + Acceptor (R09394, EC 4.1.99.22). Catalysed by GTP 3',8-cyclase: W911_02790.
(2) (8S)-3',8-Cyclo-7,8-dihydroguanosine 5'-triphosphate => Precursor Z. (8S)-3',8-Cyclo-7,8-dihydroguanosine 5'-triphosphate + H2O <=> Precursor Z + Diphosphate (R11372, EC 4.6.1.17). Catalysed by cyclic pyranopterin monophosphate synthase: moaC (W911_11170).
(3) Precursor Z => Molybdopterin. Precursor Z + 2 Thiocarboxy-[sulfur-carrier protein] <=> Molybdopterin + 2 Sulfur-carrier protein (R09395, EC 2.8.1.12). Catalysed by molybdopterin synthase catalytic subunit: W911_06775.
(4) Molybdopterin => Adenylated molybdopterin. ATP + Molybdopterin <=> Diphosphate + Adenylated molybdopterin (R09726, EC 2.7.7.75). Catalysed by molybdopterin adenylyltransferase: W911_13905.
(5) Adenylated molybdopterin => Molybdoenzyme molybdenum cofactor. Adenylated molybdopterin + Molybdate <=> Molybdoenzyme molybdenum cofactor + AMP + H2O (R09735, EC 2.10.1.1). Catalysed by molybdopterin molybdotransferase: W911_11175.

Tetrahydrofolate biosynthesis, GTP => THF (module M00126, partly present):
(1) GTP => Formamidopyrimidine nucleoside triphosphate. Reaction R00428 (W911_05735, W911_06145), as in step 1 of module M00988.
(2) Formamidopyrimidine nucleoside triphosphate => 2,5-Diaminopyrimidine nucleoside triphosphate. Reaction R05046 (W911_05735, W911_06145), as in step 2 of module M00988.
(3) 2,5-Diaminopyrimidine nucleoside triphosphate => 2,5-Diamino-6-(5'-triphosphoryl-3',4'-trihydroxy-2'-oxopentyl)-amino-4-oxopyrimidine. Reaction R05048 (W911_05735, W911_06145), as in step 3 of module M00988.
(4) 2,5-Diamino-6-(5'-triphosphoryl-3',4'-trihydroxy-2'-oxopentyl)-amino-4-oxopyrimidine => 7,8-Dihydroneopterin 3'-triphosphate. Reaction R04639 (W911_05735, W911_06145), as in step 4 of module M00988.
(5) 7,8-Dihydroneopterin 3'-triphosphate => Dihydroneopterin phosphate. Reaction R04638. No gene is listed for this step.
(6) Dihydroneopterin phosphate => 7,8-Dihydroneopterin. Reaction R04621. No gene is listed for this step.
(7) 7,8-Dihydroneopterin => 6-(Hydroxymethyl)-7,8-dihydropterin. Reaction R03504. No gene is listed for this step.
(8) 6-(Hydroxymethyl)-7,8-dihydropterin => 6-Hydroxymethyl-7,8-dihydropterin diphosphate. ATP + 6-(Hydroxymethyl)-7,8-dihydropterin <=> AMP + 6-Hydroxymethyl-7,8-dihydropterin diphosphate (R03503, EC 2.7.6.3). Catalysed by 2-amino-4-hydroxy-6-hydroxymethyldihydropteridine diphosphokinase: W911_13150.
(9) From the product of step 7: 6-(Hydroxymethyl)-7,8-dihydropterin => Dihydropteroate. 6-(Hydroxymethyl)-7,8-dihydropterin + 4-Aminobenzoate <=> Dihydropteroate + H2O (R03066, EC 2.5.1.15). Catalysed by dihydropteroate synthase: W911_08505.
(10) From the product of step 8: 6-Hydroxymethyl-7,8-dihydropterin diphosphate => Dihydropteroate. 6-Hydroxymethyl-7,8-dihydropterin diphosphate + 4-Aminobenzoate <=> Diphosphate + Dihydropteroate (R03067, EC 2.5.1.15). Catalysed by dihydropteroate synthase: W911_08505.
(11) Dihydropteroate => Dihydrofolate. ATP + Dihydropteroate + L-Glutamate <=> ADP + Orthophosphate + Dihydrofolate (R02237, EC 6.3.2.12, 6.3.2.17). Catalysed by dihydrofolate synthase / folylpolyglutamate synthase: W911_06245, W911_17200.
(12) Dihydrofolate <=> Tetrahydrofolate. Tetrahydrofolate + NAD+ <=> Dihydrofolate + NADH + H+ (R00936, EC 1.5.1.3). Catalysed by dihydrofolate reductase: W911_15720. Alternatively: Tetrahydrofolate + NADP+ <=> Dihydrofolate + NADPH + H+ (R00939, EC 1.5.1.3). Catalysed by dihydrofolate reductase: W911_15720.

Further reactions:
- GTP => 2,5-Diamino-6-(5-phospho-D-ribosylamino)pyrimidin-4(3H)-one. GTP + 4 H2O <=> Formate + 2,5-Diamino-6-(5-phospho-D-ribosylamino)pyrimidin-4(3H)-one + 2 Orthophosphate (R00425, EC 3.5.4.25). Catalysed by 3,4-dihydroxy 2-butanone 4-phosphate synthase / GTP cyclohydrolase II: W911_09355.
- 7,8-Dihydroneopterin 3'-triphosphate => 6-Pyruvoyltetrahydropterin. 7,8-Dihydroneopterin 3'-triphosphate <=> 6-Pyruvoyltetrahydropterin + Triphosphate (R04286, EC 4.2.3.12). Catalysed by 6-pyruvoyltetrahydropterin/6-carboxytetrahydropterin synthase: W911_10905.
- Dihydrofolate <=> Folate. Dihydrofolate + NAD+ <=> Folate + NADH + H+ (R02235, EC 1.5.1.3). Catalysed by dihydrofolate reductase: W911_15720.
- Folate => Tetrahydrofolate. Tetrahydrofolate + 2 NAD+ <=> Folate + 2 NADH + 2 H+ (R00937, EC 1.5.1.3). Catalysed by dihydrofolate reductase: W911_15720.
- Tetrahydrofolate <=> THF-L-glutamate. ATP + Tetrahydrofolate + L-Glutamate <=> ADP + Orthophosphate + THF-L-glutamate (R00942, EC 6.3.2.17). Catalysed by dihydrofolate synthase / folylpolyglutamate synthase: W911_06245, W911_17200.
- Folate => Tetrahydrofolate. Tetrahydrofolate + 2 NADP+ <=> Folate + 2 NADPH + 2 H+ (R00940, EC 1.5.1.3). Catalysed by dihydrofolate reductase: W911_15720.
- Dihydrofolate <=> Folate. Dihydrofolate + NADP+ <=> Folate + NADPH + H+ (R02236, EC 1.5.1.3). Catalysed by dihydrofolate reductase: W911_15720.
- 4a-Hydroxytetrahydrobiopterin => Dihydrobiopterin. 4a-Hydroxytetrahydrobiopterin <=> Dihydrobiopterin + H2O (R04734, EC 4.2.1.96). Catalysed by 4a-hydroxytetrahydrobiopterin dehydratase: W911_13155.
- 7,8-Dihydrobiopterin => Tetrahydrobiopterin. Tetrahydrobiopterin + NADP+ <=> 7,8-Dihydrobiopterin + NADPH + H+ (R11765, EC 1.5.1.3). Catalysed by dihydrofolate reductase: W911_15720.
- Molybdoenzyme molybdenum cofactor => Cytidylyl molybdenum cofactor. Molybdoenzyme molybdenum cofactor + CTP <=> Cytidylyl molybdenum cofactor + Diphosphate (R11582, EC 2.7.7.76). Catalysed by molybdenum cofactor cytidylyltransferase: W911_08920.
- Chorismate => 4-Amino-4-deoxychorismate. Chorismate + L-Glutamine <=> 4-Amino-4-deoxychorismate + L-Glutamate (R01716, EC 2.6.1.85). Catalysed by para-aminobenzoate synthetase / 4-amino-4-deoxychorismate lyase: W911_05835.
- 4-Amino-4-deoxychorismate => 4-Aminobenzoate. 4-Amino-4-deoxychorismate <=> 4-Aminobenzoate + Pyruvate (R05553, EC 4.1.3.38). Catalysed by para-aminobenzoate synthetase / 4-amino-4-deoxychorismate lyase: W911_05835.
- 7,8-Dihydromethanopterin => 5,6,7,8-Tetrahydromethanopterin. 5,6,7,8-Tetrahydromethanopterin + NADP+ <=> 7,8-Dihydromethanopterin + H+ + NADPH (R03388, EC 1.5.1.47). Catalysed by dihydromethanopterin reductase: W911_16605.
- 5,6,7,8-Tetrahydromethanopterin => Tetrahydrosarcinapterin. ATP + 5,6,7,8-Tetrahydromethanopterin + L-Glutamate <=> ADP + Orthophosphate + Tetrahydrosarcinapterin (R09594, EC 6.3.2.33). Catalysed by tetrahydromethanopterin:alpha-L-glutamate ligase: W911_13180.
- 5-Phospho-alpha-D-ribose 1-diphosphate + 4-Hydroxybenzoate => 4-(beta-D-Ribofuranosyl)phenol 5'-phosphate. 5-Phospho-alpha-D-ribose 1-diphosphate + 4-Hydroxybenzoate <=> 4-(beta-D-Ribofuranosyl)phenol 5'-phosphate + CO2 + Diphosphate (R11102, EC 2.4.2.54). Catalysed by beta-ribofuranosylaminobenzene 5'-phosphate synthase: W911_13160.
- THF-polyglutamate <=> THF-polyglutamate. ATP + THF-polyglutamate(n) + L-Glutamate <=> ADP + Orthophosphate + THF-polyglutamate(n+1) (R04241, EC 6.3.2.17). Catalysed by dihydrofolate synthase / folylpolyglutamate synthase: W911_06245, W911_17200.

Modules complete in this genome:
- Molybdenum cofactor biosynthesis, GTP => molybdenum cofactor (M00880)
- PreQ1 biosynthesis, GTP => 7-Aminomethyl-7-deazaguanine (M00988)
